Clade-specific metabolism > Brassicaceae > glucosinolate degradation > nitrilase
Setaria viridis, MapMan bin assignment (PLAZA 5.0)

Identifier: 30.1.2.5
Parent bin: Clade-specific metabolism > Brassicaceae > glucosinolate degradation

Genes assigned to this bin (2):
- LOC117863518 (bifunctional nitrilase/nitrile hydratase NIT4)
- LOC117863514 (bifunctional nitrilase/nitrile hydratase NIT4)
